One subsystem of Path2Models BMID000000140419, a genome-scale metabolic model of Phaeodactylum tricornutum (strain CCAP 1055/1): 13 reactions and 12 genes.
The model assigns no subsystems; reactions are grouped by the KEGG pathway of their KEGG reaction, so a group may be only a fragment of its pathway. Arrows are two-way because the pipeline did not curate directions.

1. R05982_c, EC 3.2.1.113
   4 H2O + MNXM6479 ⇌ 4 D-mannopyranose + MNXM9328  (intracellular)
   Genes: PHATRDRAFT_bd36

2. R05983_c, EC 2.4.1.101
   UDP + MNXM9313 ⇌ UDP-N-acetyl-alpha-D-glucosamine(2-) + MNXM9328  (intracellular)
   Genes: PHATRDRAFT_54844

3. UDP-N-acetyl-D-glucosamine:N-acetyl-D-glucosaminyl diphosphodolichol N-acetyl-D-glucosaminyltransferase, EC 2.4.1.141
   H(+) + UDP + N,N'-Diacetylchitobiosyldiphosphodolichol ⇌ UDP-N-acetyl-alpha-D-glucosamine(2-) + N-Acetyl-D-glucosaminyldiphosphodolichol  (intracellular)
   Genes: PHATRDRAFT_14444 or PHATRDRAFT_9427

4. alpha 1,2-mannosyloligosaccharide alpha-D-mannohydrolase, EC 3.2.1.113
   H2O + MNXM6479 ⇌ D-mannopyranose + MNXM7899  (intracellular)
   Genes: PHATRDRAFT_bd36

5. R05976_c, EC 2.4.99.18
   Dolichyl diphosphate + MNXM9288 ⇌ Protein asparagine + MNXM9308  (intracellular)
   Genes: PHATRDRAFT_55197 or PHATRDRAFT_55198

6. MNXR36298_i, EC 2.4.1.260
   Dolichyl phosphate + MNXM9273 ⇌ Dolichyl phosphate D-mannose + MNXM9265  (intracellular)
   Genes: PHATRDRAFT_44425

7. R06258_c, EC 2.4.1.258
   Dolichyl phosphate + MNXM9262 ⇌ Dolichyl phosphate D-mannose + (alpha-D-Mannosyl)4-beta-D-mannosyl-diacetylchitobiosyldiphosphodolichol  (intracellular)
   Genes: PHATRDRAFT_10976

8. R06261_c, EC 2.4.1.261
   Dolichyl phosphate D-mannose + MNXM9273 ⇌ (alpha-D-Mannosyl)8-beta-D-mannosyl-diacetylchitobiosyldiphosphodolichol + Dolichyl phosphate  (intracellular)
   Genes: PHATRDRAFT_44574

9. glycosyl transferase family 1 protein, EC 2.4.1.131
   GDP-alpha-D-mannose + MNXM9326 ⇌ GDP(2-) + (alpha-D-Mannosyl)4-beta-D-mannosyl-diacetylchitobiosyldiphosphodolichol  (intracellular)
   Genes: PHATR_54621

10. GDPmannose:glycolipid 1,3-alpha-D-mannosyltransferase, EC 2.4.1.132
   GDP(2-) + alpha-D-Mannosyl-beta-D-mannosyl-diacetylchitobiosyldiphosphodolichol ⇌ beta-D-Mannosyldiacetylchitobiosyldiphosphodolichol + GDP-alpha-D-mannose  (intracellular)
   Genes: PHATRDRAFT_22554

11. GDPmannose:chitobiosyldiphosphodolichol beta-D-mannosyltransferase, EC 2.4.1.142
   GDP(2-) + beta-D-Mannosyldiacetylchitobiosyldiphosphodolichol ⇌ N,N'-Diacetylchitobiosyldiphosphodolichol + GDP-alpha-D-mannose  (intracellular)
   Genes: PHATRDRAFT_14002

12. GDP-mannose:glycolipid 1,2-alpha-D-mannosyltransferase, EC 2.4.1.131
   GDP-alpha-D-mannose + MNXM9296 ⇌ GDP(2-) + MNXM9326  (intracellular)
   Genes: PHATR_54621

13. GDP-D-mannose:D-Man-alpha-(1->3)-D-Man-beta-(1->4)-D-GlcNAc-beta-(1->4)-D-GlcNAc-diphosphodolichol alpha-6-mannosyltransferase, EC 2.4.1.257
   GDP(2-) + MNXM9296 ⇌ alpha-D-Mannosyl-beta-D-mannosyl-diacetylchitobiosyldiphosphodolichol + GDP-alpha-D-mannose  (intracellular)
   Genes: PHATRDRAFT_22554

Genes: PHATRDRAFT_14444, PHATRDRAFT_9427, PHATRDRAFT_44425, PHATRDRAFT_10976, PHATRDRAFT_bd36, PHATR_54621, PHATRDRAFT_55197, PHATRDRAFT_55198, PHATRDRAFT_22554, PHATRDRAFT_14002, PHATRDRAFT_44574, PHATRDRAFT_54844

Subsystem: Various types of N-glycan biosynthesis